A pathway in Mus musculus.

Interactions (the order is not curated; it follows the arrows of the diagram):
1. Igf1r binds Pik3r1 (PMID 18769720)
2. Igf1r stimulates GP; GP -> Igf1r
3. Pik3r1 binds Akt1 (PMID 18769720)
4. Pik3r1 binds Egfr
5. Egfr stimulates GP; GP -> Egfr (PMID 26516900)
6. ERK binds Akt1 (PMID 18769720)
7. ERK -| Nfkb1
8. Actb stimulates Cdc42; Cdc42 -> Actb (PMID 10975523)
9. Cdc42 stimulates Rfc1; Rfc1 -> Cdc42
10. Rfc1 is required for GP; GP -> Rfc1
11. (Flna, FILAMIN, Flnb, Flnc) is required for Cdc42; Cdc42 -> (Flna, FILAMIN, Flnb, Flnc) (PMID 10975523)
12. Pak1 binds Cdc42
13. Pak1 binds Cdc42 (PMID 10975523)
14. Pak1 binds Rac1 (PMID 23342373)
15. Rac1 binds Vav2
16. Rac1 binds Tiam1
17. Vav2 stimulates Rfc1; Rfc1 -> Vav2
18. Tiam1 stimulates Rfc1; Rfc1 -> Tiam1
19. Rhoc binds Rfc1 (PMID 19625394)
20. Rhob binds Rfc1 (PMID 19625394)
21. Rasa2 binds Rfc1
22. Rhoa binds Rfc1
23. ACTIN binds Rfc1
24. Gsn binds Rfc1
25. Axl stimulates Gas6; Gas6 -> Axl (PMID 17005688)
26. Gas6 is required for PtdSer; PtdSer -> Gas6 (PMID 17005688)
27. Tyro3 stimulates Gas6; Gas6 -> Tyro3 (PMID 17005688)
28. VP40 binds Socs3
29. VP40 binds Nedd4
30. VP40 binds Tsg101
31. VP40 binds Iqgap1
32. VP40 binds Vps4a
33. Socs3 stimulates Tlr4 (PMID 26246577)
34. Tlr4 stimulates Cytokine Signal (PMID 26246577)
35. Cytokine Signal stimulates Nfkb1; Nfkb1 -> Cytokine Signal
36. Nedd4 stimulates Assembly and Budding (PMID 14673115)
37. Assembly and Budding -> Trans-Infection
38. Trans-Infection binds MHC1 (PMID 25493356)
39. Trans-Infection binds Icam2 (PMID 11017109)
40. Trans-Infection binds MHC2 (PMID 25493356)
41. Trans-Infection binds ICAM3 (PMID 25642836)
42. Tsg101 stimulates Assembly and Budding (PMID 14673115)
43. Iqgap1 stimulates Assembly and Budding (PMID 23637409)
44. Vps4a stimulates Assembly and Budding (PMID 14673115)
45. Mertk stimulates Gas6; Gas6 -> Mertk (PMID 17005688)
46. Rab7 [vesicle] stimulates Rab5a [vesicle] (PMID 26861015)
47. Rab5a [vesicle] modifies Lysosome [vesicle] (PMID 23342373)
48. Cd300a binds PtdSer (PMID 24478428)
49. Endosome [nucleus] -> Lysosome [vesicle]
50. Npc2 [vesicle] binds Npc1 [vesicle] (PMID 26771495)
51. Itgav binds Mfge8 (PMID 24478428)
52. Mfge8 is required for PtdSer; PtdSer -> Mfge8 (PMID 24478428)
53. Itgb3 binds Mfge8 (PMID 24478428)
54. Havcr2 binds Timd4 (PMID 25136083)
55. Timd4 is required for PtdSer; PtdSer -> Timd4 (PMID 23555248)
56. Clta acts on Eps15; Eps15 -> Clta (PMID 21855102)
57. Clta acts on Tfap2a; Tfap2a -> Clta (PMID 21855102)
58. Clta acts on Dab2ip; Dab2ip -> Clta (PMID 21855102)
59. Ctsb [vesicle] cleaves EBOLA [vesicle] (PMID 22031933)
60. EBOLA [vesicle] modifies Npc1 [vesicle] (PMID 26771495)
61. EBOLA [vesicle] -> VIRUS' RNA [vesicle]
62. VIRUS' RNA [vesicle] acts on the receptor Tpcn2 [vesicle]
63. Tpcn2 [vesicle] -> Transcription, Translation and Replication (PMID 26468524)
64. Transcription, Translation and Replication -> Assembly and Budding
65. Transcription, Translation and Replication -> sGP
66. Transcription, Translation and Replication -> ssGP
67. sGP acts on the receptor Adam17
68. Adam17 -> Exit of Secreted GP (PMID 15103332)
69. ssGP acts on the receptor Adam17
70. CTSL [vesicle] cleaves EBOLA [vesicle] (PMID 22031933)
71. Havcr1 stimulates Timd4; Timd4 -> Havcr1 (PMID 26487564)
72. VP24 stimulates Kpna1
73. Kpna1 -| Stat1 (PMID 16698996)
74. Bst2 -| GP1,2; GP1,2 -| Bst2
75. Bst2 -| Assembly and Budding (PMID 25396298)
76. GP1,2 stimulates Socs3
77. GP1,2 -| Itga1 (PMID 26379663)
78. GP1,2 -| Itga2 (PMID 26379663)
79. GP1,2 -| Itga3 (PMID 26379663)
80. GP1,2 -| Itga4 (PMID 26379663)
81. GP1,2 -| Itga5 (PMID 26379663)
82. GP1,2 -| Itga6 (PMID 26379663)
83. GP1,2 -| Itgb1 (PMID 17718913)
84. Itga1 -> Cell Adhesion Immune Surveillance
85. Itga2 -> Cell Adhesion Immune Surveillance
86. Itga3 -> Cell Adhesion Immune Surveillance
87. Itga4 -> Cell Adhesion Immune Surveillance
88. Itga5 -> Cell Adhesion Immune Surveillance
89. Itga6 -> Cell Adhesion Immune Surveillance
90. Itgb1 -> Cell Adhesion Immune Surveillance
91. Il4 stimulates Clec4g (PMID 17339424)
92. NP -> Transcription, Translation and Replication
93. PP1 is required for VP30
94. VP30 -> Transcription, Translation and Replication
95. Top1 drives transcription or translation of L
96. L -> Transcription, Translation and Replication
97. Interferon Response [nucleus] stimulates Stat1; Stat1 -> Interferon Response [nucleus] (PMID 22383882)
98. Ep300 -> Interferon Response [nucleus] (PMID 25396298)
99. Crebbp -> Interferon Response [nucleus] (PMID 25396298)
100. Ddx58 (Rigi) -> Interferon Response [nucleus]
101. Eif2s1 -> Interferon Response [nucleus]
102. Irf3 -> Ep300
103. Irf3 -> Crebbp (PMID 25396298)
104. Irf7 -> Interferon Response [nucleus] (PMID 25396298)
105. GP binds C1qbp (PMID 11461707)
106. GP binds Clec4n (PMID 23573288)
107. GP binds Clec4g (PMID 16051304)
108. GP binds Clec10a (PMID 21866103)
109. GP binds Cd209g
110. GP binds Cd209e
111. GP binds Asgr1
112. C1qbp binds Mbl2 (PMID 23573288)
113. Mbl2 stimulates GP; GP -> Mbl2 (PMID 23573288)
114. Eif2ak2 stimulates Eif2s1 (PMID 17065211)
115. Prkra binds Ddx58 (Rigi) (PMID 23870315)
116. Tbk1 binds Irf3 (PMID 19694547)
117. Ikbke binds Irf7 (PMID 19153231)
118. VP35 -| Eif2ak2 (PMID 17065211)
119. VP35 -| Prkra (PMID 23870315)
120. VP35 -| Tbk1
121. VP35 -| Ikbke
122. VP35 binds LC8 ("Mutational analysis demonstrates that VP35 interaction is required for the functional effects of LC8."; PMID 25741013)
123. VP35 drives transcription or translation of Transcription, Translation and Replication
124. LC8 binds VP35 (this step -> Transcription, Translation and Replication (transcription/translation); "binding stabilizes the VP35 N-terminal oligomerization domain and enhances viral RNA synthesis."; PMID 25741013)

Also drawn, without a connecting line: CAVEOLIN; Vps11; Vps16 [vesicle]; Rab9 [vesicle]; Vps18; Vps33a [nucleus]; Vps39 [nucleus]; Vps41; Folr1; HLA-A; HLA-B; HLA-C; H2-DMa; H2-DMb1; H2-Oa; H2-Ob; Nfkb1; Nfkb2; Rel; Rela; Relb; Flna; Flnb; Flnc; Cltc; Clta; Cltb; CLTCL1; HLA-DPA1; H2-M10.5; HLA-F; HLA-G; HLA-DPB1; HLA-DQA1; HLA-DQA2; Gsn; Scin; Actn1; Actn4; Cav1; Cav2; Cav3; H2-Ab1; H2-Ea; H2-Eb2; HLA-DRB3; HLA-DRB4; Pik3r1; Pik3ca; Pik3cb; Pik3cd; Pik3r2; Pik3r3; Mapk1; Mapk3; Actb; Actg1

Genes and proteins (116): Itga2, Flna, Clec10a, Asgr1, Adam17, Icam2, Rhob, Cd209e, Cd209g, Havcr1, Gas6, Tyro3, Itga3, Itga4, Itga5, Itga1, Itga6, Itgb1, Itgb3, Bst2, Rab7, Rab5a, Npc1, Npc2, Ctsb, Ctsl, Axl, Mertk, Ikbke, Irf7, Kpna1, Clec4g, Iqgap1, Tbk1, C1qbp, Tlr4, Timd4, Tpcn2, Tsg101, Stat1, Nedd4, Socs3, Pik3r1, Cdc42, Irf3, Clta, Itgav, Clec4n, Mbl2, Folr1, Rhoc, Rac1, Egfr, Akt1, Mfge8, Cd300a, Prkra, Rigi, Havcr2, Il4, Dab2ip, Tfap2a, Rab9, Eif2ak2, Eif2s1, Vps33a, Vps18, Vps39, Vps41, Vps11, Vps16, Nfkb1, Vps4a, Eps15, Rasa2, Rhoa, Gsn, Ep300, Crebbp, Rfc1, Actb, Pak1, Tiam1, Vav2, Igf1r, Cltc, Cltb, Cav1, Cav2, Cav3, Pik3ca, Pik3cb, Pik3cd, Pik3r3, Pik3r2, Top1, Flnb, Flnc, Scin, Mapk1, Mapk3, Nfkb2, Rel, Rela, Actn1, Actn4, Actg1, H2-DMa, H2-DMb1, H2-Oa, H2-Ob, H2-M10.5, H2-Ab1, H2-Ea, H2-Eb2, Relb

Pathway name: Ebola virus infection in host
Mus musculus pathway, WikiPathways WP4217
This pathway was inferred from Homo sapiens pathway WP4217.gpml (WP4217_r141607) with a 85.0% conversion rate.
Classified as: viral infectious disease; Ebola hemorrhagic fever

The Ebola virus (EBOV) pathway represents the virus infection on humans, depicted from the left to the right of the picture. The initial targets are macrophages and dendritic cells, but the virus has tropism to infect all kinds of cells, with the exception of lymphocytes. Here we represent all cells in general within one diagram.
Ebola attaches to the plasma membrane and after that, a viral glycoprotein induces penetration by endocytosis. This process is made by membrane proteins. During the penetration, its particles travel in compartments where viral glycoproteins are cleaved and fused to the endosomal membrane, which results in the uncoating of viral particles into the cell's cytoplasm. The virus then begins replicating and down-regulating the host's immune response. During the release process, the newly-created viruses are released from host cells, either by causing them to break apart, by waiting for their death, or by budding off through their membrane. Depending on the type of infected cell some trans-infection could happen. 

This pathway was built using a text-mining approach to obtain interactions between genes related to this process. To our knowledge, it is the first comprehensive pathway depicting the Ebola pathway to date.

Diagram labels: Lopes, E. N. 2017; Nucleus; Actin Cytoskeleton; dsRNA; Macropinocytosis; Changes the pH; Fusion to; Fusion to Ebola's GP; Cleave Envelope; Exit by; Cell Membrane; Isoforms
Notes on components:
- MHC1: "In humans, the HLAs corresponding to MHC class I are HLA-A, HLA-B, and HLA-C." https://en.wikipedia.org/wiki/MHC_class_I
- MHC2: "In humans, the MHC class II protein complex is encoded by the human leukocyte antigen gene complex (HLA). HLAs corresponding to MHC class II are HLA-DP, HLA-DM, HLA-DOA, HLA-DOB, HLA-DQ, and HLA-DR." https://en.wikipedia.org/wiki/MHC_class_II
- Rfc1: Annotated according to synonimic name with RFC1 according to Uniprot (although not mentioned for Homo sapiens species).
Literature for components:
- Rab9: PMID 16140752
References:
- Li M et al. (2014) TIM-family proteins inhibit HIV-1 release. Proc Natl Acad Sci U S A. PMID 25136083
- Geijtenbeek TB et al. (2000) DC-SIGN-ICAM-2 interaction mediates dendritic cell trafficking. Nat Immunol. PMID 11017109
- Brecher M et al. (2012) Cathepsin cleavage potentiates the Ebola virus glycoprotein to undergo a subsequent fusion-relevant conformational change. J Virol. PMID 22031933
- Dominguez-Soto A et al. (2007) The DC-SIGN-related lectin LSECtin mediates antigen capture and pathogen binding by human myeloid cells. Blood. PMID 17339424
- Mason CP et al. (2015) Human lectins and their roles in viral infections. Molecules. PMID 25642836
- Chan SY et al. (2001) Folate receptor-alpha is a cofactor for cellular entry by Marburg and Ebola viruses. Cell. PMID 11461707
- Basler CF et al. (2009) Evasion of interferon responses by Ebola and Marburg viruses. J Interferon Cytokine Res. PMID 19694547
- Luthra P et al. (2015) Ebola virus VP35 interaction with dynein LC8 regulates viral RNA synthesis. J Virol. PMID 25741013
- Prins KC et al. (2009) Ebola virus protein VP35 impairs the function of interferon regulatory factor-activating kinases IKKepsilon and TBK-1. J Virol. PMID 19153231
- Luthra P et al. (2013) Mutual antagonism between the Ebola virus VP35 protein and the RIG-I activator PACT determines infection outcome. Cell Host Microbe. PMID 23870315
- Bhattacharyya S et al. (2012) Endocytic pathways involved in filovirus entry: advances, implications and future directions. Viruses. PMID 23342373
- Garrett WS et al. (2000) Developmental control of endocytosis in dendritic cells by Cdc42. Cell. PMID 10975523
- Wang H et al. (2016) Ebola Viral Glycoprotein Bound to Its Endosomal Receptor Niemann-Pick C1. Cell. PMID 26771495
- Spence JS et al. (2016) Direct Visualization of Ebola Virus Fusion Triggering in the Endocytic Pathway. MBio. PMID 26861015
- Simmons JA et al. (2016) Ebolavirus Glycoprotein Directs Fusion through NPC1+ Endolysosomes. J Virol. PMID 26468524
- Murray JL et al. (2005) Rab9 GTPase is required for replication of human immunodeficiency virus type 1, filoviruses, and measles virus. J Virol. PMID 16140752
- Jemielity S et al. (2013) TIM-family proteins promote infection of multiple enveloped viruses through virion-associated phosphatidylserine. PLoS Pathog. PMID 23555248
- Lu J et al. (2013) Host IQGAP1 and Ebola virus VP40 interactions facilitate virus-like particle egress. J Virol. PMID 23637409
- Bhattacharyya S et al. (2011) Differential requirements for clathrin endocytic pathway components in cellular entry by Ebola and Marburg glycoprotein pseudovirions. Virology. PMID 21855102
- Vande Burgt NH et al. (2015) Requirements within the Ebola Viral Glycoprotein for Tetherin Antagonism. Viruses. PMID 26516900
- Quinn K et al. (2009) Rho GTPases modulate entry of Ebola virus and vesicular stomatitis virus pseudotyped vectors. J Virol. PMID 19625394
- Yuan S et al. (2015) TIM-1 acts a dual-attachment receptor for Ebolavirus by interacting directly with viral GP and the PS on the viral envelope. Protein Cell. PMID 26487564
- Reid SP et al. (2006) Ebola virus VP24 binds karyopherin alpha1 and blocks STAT1 nuclear accumulation. J Virol. PMID 16698996
- Esteves GH et al. (2007) New insights about host response to smallpox using microarray data. BMC Syst Biol. PMID 17718913
- Dolnik O et al. (2004) Ectodomain shedding of the glycoprotein GP of Ebola virus. EMBO J. PMID 15103332
- Morizono K et al. (2014) Role of phosphatidylserine receptors in enveloped virus infection. J Virol. PMID 24478428
- Brudner M et al. (2013) Lectin-dependent enhancement of Ebola virus infection via soluble and transmembrane C-type lectin receptors. PLoS One. PMID 23573288
- Saeed MF et al. (2008) Phosphoinositide-3 kinase-Akt pathway controls cellular entry of Ebola virus . PMID 18769720
- Zhang AP et al. (2012) The ebola virus interferon antagonist VP24 directly binds STAT1 and has a novel, pyramidal fold. PLoS Pathog. PMID 22383882
- Okumura A et al. (2015) Suppressor of Cytokine Signaling 3 Is an Inducible Host Factor That Regulates Virus Egress during Ebola Virus Infection. J Virol. PMID 26246577
- Shimojima M et al. (2006) Tyro3 family-mediated cell entry of Ebola and Marburg viruses. J Virol. PMID 17005688
- Gramberg T et al. (2005) LSECtin interacts with filovirus glycoproteins and the spike protein of SARS coronavirus. Virology. PMID 16051304
- Panchal RG et al. (2003) In vivo oligomerization and raft localization of Ebola virus protein VP40 during vesicular budding. Proc Natl Acad Sci U S A. PMID 14673115
- Lennemann NJ et al. (2014) Comprehensive functional analysis of N-linked glycans on Ebola virus GP1. MBio. PMID 24473128
- Melanson VR et al. (2015) Ebola virus infection induces irregular dendritic cell gene expression. Viral Immunol. PMID 25493356
- Carette JE et al. (2011) Ebola virus entry requires the cholesterol transporter Niemann-Pick C1. Nature. PMID 21866103
- Yan H et al. (2015) Targeting C-Type Lectin Receptors for Cancer Immunity. Front Immunol. PMID 26379663
- Audet J et al. (2015) Immune evasion in ebolavirus infections. Viral Immunol. PMID 25396298
- Feng Z et al. (2007) The VP35 protein of Ebola virus inhibits the antiviral effect mediated by double-stranded RNA-dependent protein kinase PKR. J Virol. PMID 17065211